Biotin biosynthesis in Desulfocicer vacuolatum DSM 3385

Class: Cofactor biosynthesis. Proteins placed by automatic annotation (unreviewed entries).

Sub-pathway: 7,8-diaminononanoate from 8-amino-7-oxononanoate (SAM route)
Step 1 of 1: adenosylmethionine--8-amino-7-oxononanoate transaminase (EC 2.6.1.62). Genes: bioA (SAMN02746065_113123, A0A1W2CU98)
  (8S)-8-amino-7-oxononanoate + S-adenosyl-L-methionine = S-adenosyl-4-methylsulfanyl-2-oxobutanoate + (7R,8S)-7,8-diammoniononanoate [RHEA:16861]

Sub-pathway: biotin from 7,8-diaminononanoate
Step 1 of 2: dethiobiotin synthase (EC 6.3.3.3). Genes: bioD (SAMN02746065_1206, A0A1W2DS43)
  (7R,8S)-7,8-diammoniononanoate + CO2 + ATP = (4R,5S)-dethiobiotin + ADP + phosphate + 3 H(+) [RHEA:15805]
Step 2 of 2: biotin synthase (EC 2.8.1.6). Genes: bioB (SAMN02746065_113125, A0A1W2CUD1)
  (4R,5S)-dethiobiotin + (sulfur carrier)-SH + 2 reduced [2Fe-2S]-[ferredoxin] + 2 S-adenosyl-L-methionine = (sulfur carrier)-H + biotin + 2 5'-deoxyadenosine + 2 L-methionine + 2 oxidized [2Fe-2S]-[ferredoxin] [RHEA:22060]
